Ciclev10031052m.g targets
Citrus clementina, PlantRegMap

Method: promoter scan with the factor's binding motif, no further support

Genes with the motif in their promoter (155):
Ciclev10009455m.g, Ciclev10004353m.g, Ciclev10003430m.g, Ciclev10027197m.g, Ciclev10026310m.g, Ciclev10005091m.g, Ciclev10028367m.g, Ciclev10031559m.g, Ciclev10014430m.g, Ciclev10027570m.g, Ciclev10003189m.g, Ciclev10000596m.g, Ciclev10006473m.g, Ciclev10015146m.g, Ciclev10006385m.g, Ciclev10018265m.g, Ciclev10016972m.g, Ciclev10018556m.g, Ciclev10021897m.g, Ciclev10006974m.g, Ciclev10015887m.g, Ciclev10017567m.g, Ciclev10017656m.g, Ciclev10013757m.g, Ciclev10006692m.g,
Ciclev10010412m.g, Ciclev10007800m.g, Ciclev10003111m.g, Ciclev10018168m.g, Ciclev10015668m.g, Ciclev10013827m.g, Ciclev10031213m.g, Ciclev10004821m.g, Ciclev10009944m.g, Ciclev10006287m.g, Ciclev10019524m.g, Ciclev10005003m.g, Ciclev10022485m.g, Ciclev10014169m.g, Ciclev10030726m.g, Ciclev10023586m.g, Ciclev10024342m.g, Ciclev10004446m.g, Ciclev10001638m.g, Ciclev10015260m.g, Ciclev10031694m.g, Ciclev10021279m.g, Ciclev10007976m.g, Ciclev10011313m.g, Ciclev10032730m.g,
Ciclev10001063m.g, Ciclev10030261m.g, Ciclev10020020m.g, Ciclev10029714m.g, Ciclev10023784m.g, Ciclev10022628m.g, Ciclev10013621m.g, Ciclev10013714m.g, Ciclev10001167m.g, Ciclev10029671m.g, Ciclev10000379m.g, Ciclev10029306m.g, Ciclev10013892m.g, Ciclev10005395m.g, Ciclev10020816m.g, Ciclev10004588m.g, Ciclev10009039m.g, Ciclev10023388m.g, Ciclev10013017m.g, Ciclev10007299m.g, Ciclev10033470m.g, Ciclev10029960m.g, Ciclev10017809m.g, Ciclev10028183m.g, Ciclev10033247m.g,
Ciclev10031442m.g, Ciclev10010667m.g, Ciclev10012646m.g, Ciclev10007199m.g, Ciclev10021196m.g, Ciclev10011548m.g, Ciclev10006100m.g, Ciclev10033617m.g, Ciclev10011975m.g, Ciclev10033521m.g, Ciclev10013685m.g, Ciclev10009808m.g, Ciclev10012130m.g, Ciclev10023449m.g, Ciclev10002565m.g, Ciclev10009257m.g, Ciclev10014598m.g, Ciclev10014386m.g, Ciclev10029569m.g, Ciclev10024227m.g, Ciclev10008872m.g, Ciclev10025361m.g, Ciclev10004032m.g, Ciclev10019473m.g, Ciclev10028658m.g,
Ciclev10031578m.g, Ciclev10013439m.g, Ciclev10029945m.g, Ciclev10002964m.g, Ciclev10023361m.g, Ciclev10026749m.g, Ciclev10025905m.g, Ciclev10001411m.g, Ciclev10002279m.g, Ciclev10029942m.g, Ciclev10001575m.g, Ciclev10012856m.g, Ciclev10005136m.g, Ciclev10002223m.g, Ciclev10024889m.g, Ciclev10003803m.g, Ciclev10010186m.g, Ciclev10025938m.g, Ciclev10025585m.g, Ciclev10004441m.g, Ciclev10030303m.g, Ciclev10008754m.g, Ciclev10010545m.g, Ciclev10005938m.g, Ciclev10010645m.g,
Ciclev10026794m.g, Ciclev10027134m.g, Ciclev10019441m.g, Ciclev10016377m.g, Ciclev10010133m.g, Ciclev10004258m.g, Ciclev10020958m.g, Ciclev10020217m.g, Ciclev10010887m.g, Ciclev10026612m.g, Ciclev10012372m.g, Ciclev10031938m.g, Ciclev10009899m.g, Ciclev10011436m.g, Ciclev10031874m.g, Ciclev10004233m.g, Ciclev10004677m.g, Ciclev10007301m.g, Ciclev10029940m.g, Ciclev10002600m.g, Ciclev10030550m.g, Ciclev10007687m.g, Ciclev10027450m.g, Ciclev10026982m.g, Ciclev10015727m.g,
Ciclev10006887m.g, Ciclev10025761m.g, Ciclev10033667m.g, Ciclev10031545m.g, Ciclev10019661m.g
